EMBL GEMs Geodermatophilus telluris DSM 45421: Membrane bioenergetics
Organism: Geodermatophilus telluris DSM 45421
4 reactions and 5 genes.
The model file names no subsystems; reactions are grouped by the subsystem or pathway that their identifiers have in BiGG, VMH, KEGG or MetaCyc, so a group may be only a fragment of its pathway.

- FMN + H+ + NADPH -> NADP+ + Flavin mononucleotide reduced in the cytosol. FMN reductase  NADPH dependent, no gene assigned.
- 2 H+ [cytosol] + 0.5 O2 [cytosol] + Menaquinol 7 [cytosol] -> H2O [cytosol] + 2 H+ [extracellular space] + Menaquinone 7 [cytosol]. Menaquinol oxidase  71 protons, encoded by WP_091367430.1 and WP_091367431.1.
- H+ + NADH + Menaquinone 7 -> NAD+ + Menaquinol 7 in the cytosol. NADH dehydrogenase  Menaquinone 7  no proton, encoded by WP_091365027.1.
- 2 H+ [cytosol] + Nitrate [cytosol] + Menaquinol 7 [cytosol] -> H2O [cytosol] + Nitrite [cytosol] + 2 H+ [extracellular space] + Menaquinone 7 [cytosol]. Nitrate reductase, encoded by WP_091367342.1 and WP_091368848.1.

Genes: WP_091367430.1, WP_091367431.1, WP_091365027.1, WP_091367342.1, WP_091368848.1